Secondary metabolism > phenolics > flavonoid biosynthesis > flavonol glycosides
Lactuca sativa, MapMan bin assignment (PLAZA 5.0)

Identifier: 9.2.2.7
Parent bin: Secondary metabolism > phenolics > flavonoid biosynthesis
Child terms with annotated genes: Secondary metabolism > phenolics > flavonoid biosynthesis > flavonol glycosides > flavonol 3-O-glycosyltransferase (2); Secondary metabolism > phenolics > flavonoid biosynthesis > flavonol glycosides > flavonol-3-O-rhamnosyltransferase (2); Secondary metabolism > phenolics > flavonoid biosynthesis > flavonol glycosides > flavonol-3-O-glycoside rhamnosyltransferase (7)

Secondary metabolism > phenolics > flavonoid biosynthesis > flavonol glycosides > flavonol 3-O-glycosyltransferase (2):
Lsat_1_v5_gn_2_81420, Lsat_1_v5_gn_5_115840

Secondary metabolism > phenolics > flavonoid biosynthesis > flavonol glycosides > flavonol-3-O-rhamnosyltransferase (2):
- Lsat_1_v5_gn_8_100200
- Lsat_1_v5_gn_8_66261

Secondary metabolism > phenolics > flavonoid biosynthesis > flavonol glycosides > flavonol-3-O-glycoside rhamnosyltransferase (7):
Lsat_1_v5_gn_5_24841, Lsat_1_v5_gn_7_111621, Lsat_1_v5_gn_5_24900, Lsat_1_v5_gn_5_24781, Lsat_1_v5_gn_1_14761, Lsat_1_v5_gn_1_15440, Lsat_1_v5_gn_5_24920
